Organism: Paragemmobacter kunshanensis. Proteins placed by automatic annotation (unreviewed entries).

Sub-pathway: glycine from L-threonine
Step 2 of 2: glycine C-acetyltransferase (EC 2.3.1.29). Genes: kbl (G5V65_10675, A0A6M1TYV5)
  glycine + acetyl-CoA = (2S)-2-amino-3-oxobutanoate + CoA [RHEA:20736]

Pathway: L-threonine degradation via oxydo-reductase pathway (amino-acid degradation) in Paragemmobacter kunshanensis.
